glysoja_012326 targets
Glycine soja, PlantRegMap

Method: promoter scan with the factor's binding motif, no further support

Genes with the motif in their promoter (144):
glysoja_011489, glysoja_007654, glysoja_048191, glysoja_028922, glysoja_008625, glysoja_021089, glysoja_005424, glysoja_005916, glysoja_006959, glysoja_040026, glysoja_028338, glysoja_045245, glysoja_032482, glysoja_030415, glysoja_049571, glysoja_005643, glysoja_029579, glysoja_009239, glysoja_010714, glysoja_006919, glysoja_042018, glysoja_019176, glysoja_022951, glysoja_021877, glysoja_050383,
glysoja_048217, glysoja_024170, glysoja_019161, glysoja_018145, glysoja_020303, glysoja_022063, glysoja_019442, glysoja_042223, glysoja_029775, glysoja_047946, glysoja_012999, glysoja_026924, glysoja_049026, glysoja_031607, glysoja_003285, glysoja_007140, glysoja_017437, glysoja_047661, glysoja_032081, glysoja_043951, glysoja_050367, glysoja_022492, glysoja_015896, glysoja_007234, glysoja_008863,
glysoja_021718, glysoja_021208, glysoja_018725, glysoja_043144, glysoja_026281, glysoja_024521, glysoja_010548, glysoja_012351, glysoja_008753, glysoja_013056, glysoja_013293, glysoja_038179, glysoja_034405, glysoja_033831, glysoja_032083, glysoja_035272, glysoja_049137, glysoja_048230, glysoja_040314, glysoja_041183, glysoja_046319, glysoja_020387, glysoja_032407, glysoja_045358, glysoja_000716,
glysoja_001268, glysoja_046140, glysoja_006509, glysoja_018354, glysoja_008446, glysoja_002976, glysoja_030691, glysoja_001457, glysoja_015120, glysoja_048768, glysoja_025378, glysoja_020508, glysoja_010304, glysoja_018675, glysoja_036462, glysoja_030543, glysoja_002986, glysoja_025711, glysoja_015784, glysoja_003043, glysoja_018770, glysoja_044683, glysoja_019094, glysoja_023078, glysoja_039211,
glysoja_025163, glysoja_017317, glysoja_026523, glysoja_047088, glysoja_020730, glysoja_030961, glysoja_021026, glysoja_019643, glysoja_047000, glysoja_015264, glysoja_043314, glysoja_002423, glysoja_009316, glysoja_035108, glysoja_039808, glysoja_002553, glysoja_030771, glysoja_013850, glysoja_015925, glysoja_010828, glysoja_023475, glysoja_036250, glysoja_014682, glysoja_016602, glysoja_045145,
glysoja_020904, glysoja_011583, glysoja_018292, glysoja_037095, glysoja_016481, glysoja_034122, glysoja_027576, glysoja_039809, glysoja_016112, glysoja_048638, glysoja_040594, glysoja_012033, glysoja_009612, glysoja_043510, glysoja_010619, glysoja_050116, glysoja_015967, glysoja_044909, glysoja_048226
